Biotin biosynthesis in Fluoribacter dumoffii

Class: Cofactor biosynthesis. Proteins placed by automatic annotation (unreviewed entries).

Sub-pathway: 7,8-diaminononanoate from 8-amino-7-oxononanoate (SAM route)
Step 1 of 1: adenosylmethionine--8-amino-7-oxononanoate transaminase (EC 2.6.1.62). Genes: bioA (NCTC11370_01587, A0A377GA82)
  (8S)-8-amino-7-oxononanoate + S-adenosyl-L-methionine = S-adenosyl-4-methylsulfanyl-2-oxobutanoate + (7R,8S)-7,8-diammoniononanoate [RHEA:16861]

Sub-pathway: biotin from 7,8-diaminononanoate
Step 1 of 2: dethiobiotin synthase (EC 6.3.3.3). Genes: bioD1 (NCTC11370_01583, A0A377G9M5)
  (7R,8S)-7,8-diammoniononanoate + CO2 + ATP = (4R,5S)-dethiobiotin + ADP + phosphate + 3 H(+) [RHEA:15805]
Step 2 of 2: biotin synthase (EC 2.8.1.6). Genes: bioB (NCTC11370_01586, A0A377GB10)
  (4R,5S)-dethiobiotin + (sulfur carrier)-SH + 2 reduced [2Fe-2S]-[ferredoxin] + 2 S-adenosyl-L-methionine = (sulfur carrier)-H + biotin + 2 5'-deoxyadenosine + 2 L-methionine + 2 oxidized [2Fe-2S]-[ferredoxin] [RHEA:22060]

Not placed at a step:
Member: malonyl-[acyl-carrier protein] O-methyltransferase (EC 2.1.1.197). Genes: bioC (NCTC11370_00558, A0A377G6Z5)
  malonyl-[ACP] + S-adenosyl-L-methionine = malonyl-[ACP] methyl ester + S-adenosyl-L-homocysteine [RHEA:17105]
